Organism: Corymbia citriodora

Inferred computationally, by protein orthology, from the curated rice pathway; names of forms and residue numbers follow that pathway's proteins.

Steps in order:

Step 1. ent-copalyl diphosphate synthase
Inputs: geranylgeranyl diphosphate
Outputs: ent-copalyl diphosphate
Location: plastid stroma
Catalysed by: gene-BT93_G0541 [chloroplast], ent-copalyl diphosphate synthase activity (EC 5.5.1.13)
Where:
  geranylgeranyl diphosphate = 2-trans,6-trans,10-trans-geranylgeranyl diphosphate
  ent-copalyl diphosphate = 5beta,9alpha,10alpha-labda-8(20),13-dien-15-yl diphosphate
Followed by: step 2

Step 2. Ent-kaurene synthase
Inputs: ent-copalyl diphosphate [plastid stroma]
Outputs: PPi [chloroplast] + ent-kaur-16-ene [plastid stroma]
Catalysed by: Homologues of ent-kaurene synthase [chloroplast], ent-kaurene synthase activity (EC 4.2.3.19)
Where:
  ent-kaur-16-ene = ent-kaurene
  Homologues of ent-kaurene synthase = any of gene-BT93_F3152, gene-BT93_F3150

Participating genes (3): gene-BT93_F3150, gene-BT93_F3152, gene-BT93_G0541

These steps make up the pathway: Ent-kaurene biosynthesis
Plant Reactome R-CCI-1119348; GO: ent-kaurene biosynthetic process (GO:0033332)

Parent pathway: Secondary metabolism